Organism: Desulfurella amilsii. Proteins placed by automatic annotation (unreviewed entries).

Sub-pathway: chorismate from D-erythrose 4-phosphate and phosphoenolpyruvate
Step 2 of 7: 3-dehydroquinate synthase (EC 4.2.3.4). Genes: aroB (DESAMIL20_1849, A0A1X4XXN6)
  7-phospho-2-dehydro-3-deoxy-D-arabino-heptonate = 3-dehydroquinate + phosphate [RHEA:21968]
Step 3 of 7: 3-dehydroquinate dehydratase (EC 4.2.1.10). Genes: aroQ (DESAMIL20_1292, A0A1X4XW20)
  3-dehydroquinate = 3-dehydroshikimate + H2O [RHEA:21096]
Step 4 of 7: shikimate dehydrogenase (NADP(+)) (EC 1.1.1.25). Genes: aroE (DESAMIL20_1452, A0A1X4XWI1)
  shikimate + NADP(+) = 3-dehydroshikimate + NADPH + H(+) [RHEA:17737]
Step 5 of 7: shikimate kinase (EC 2.7.1.71). Genes: aroK (DESAMIL20_1265, A0A1X4XVZ5)
  shikimate + ATP = 3-phosphoshikimate + ADP + H(+) [RHEA:13121]
Step 6 of 7: 3-phosphoshikimate 1-carboxyvinyltransferase (EC 2.5.1.19). Genes: aroA (DESAMIL20_1618, A0A1X4XX08)
  3-phosphoshikimate + phosphoenolpyruvate = 5-O-(1-carboxyvinyl)-3-phosphoshikimate + phosphate [RHEA:21256]
Step 7 of 7: chorismate synthase (EC 4.2.3.5). Genes: aroC (DESAMIL20_1264, A0A1X4XW02)
  5-O-(1-carboxyvinyl)-3-phosphoshikimate = chorismate + phosphate [RHEA:21020]

Pathway: chorismate biosynthesis (metabolic intermediate biosynthesis) in Desulfurella amilsii.
